A KEGG organism pathway
Organism: Virgibacillus natechei (Prokaryotes > Bacteria > Bacilli > Virgibacillus)
Genes are placed on KEGG's reference pathway by orthology. The organism may not use every step.
Only part of this genome's gene assignments is listed here.

## Reactions
  Ascorbate => L-Ascorbate 6-phosphate. Protein N(pi)-phospho-L-histidine + Ascorbate <=> Protein histidine + L-Ascorbate 6-phosphate (R07671, EC 2.7.1.194). Catalysed by ascorbate PTS system EIIC component: OLD84_06195.
  L-Ribulose 5-phosphate <=> D-Xylulose 5-phosphate (R05850, EC 5.1.3.4). Catalysed by L-ribulose-5-phosphate 4-epimerase: araD (OLD84_16335).
  D-Glucuronolactone <=> D-Glucarate. D-Glucuronolactone + NAD+ + 2 H2O <=> D-Glucarate + NADH + H+ (R02957, EC 1.2.1.3). Catalysed by aldehyde dehydrogenase (NAD+): OLD84_03960, OLD84_06330, OLD84_10530, OLD84_14505, OLD84_14630.
  2,5-Dioxopentanoate <=> 2-Oxoglutarate. 2,5-Dioxopentanoate + NADP+ + H2O <=> 2-Oxoglutarate + NADPH + H+ (R00264, EC 1.2.1.3). Catalysed by aldehyde dehydrogenase (NAD+): OLD84_03960, OLD84_06330, OLD84_10530, OLD84_14505, OLD84_14630.

The pathway described above: Ascorbate and aldarate metabolism - Virgibacillus natechei
KEGG pathway vnt00053
Class: Metabolism > Carbohydrate metabolism
